One subsystem of Path2Models BMID000000141889, a genome-scale metabolic model of Leishmania braziliensis MHOM/BR/75/M2904: 19 reactions and 20 genes.
The model assigns no subsystems; reactions are grouped by the KEGG pathway of their KEGG reaction, so a group may be only a fragment of its pathway. Arrows are two-way because the pipeline did not curate directions.

1. D-fructose-1,6-bisphosphate D-glyceraldehyde-3-phosphate-lyase (glycerone-phosphate-forming), EC 4.1.2.13
   D-fructofuranose 1,6-bisphosphate(4-) ⇌ D-glyceraldehyde 3-phosphate + glycerone phosphate  (intracellular)
   Genes: LBRM_35_1390
   KEGG R01068, R01070

2. 2-deoxy-D-ribose-5-phosphate acetaldehyde-lyase (D-glyceraldehyde-3-phosphate-forming), EC 4.1.2.4
   D-glyceraldehyde 3-phosphate + acetaldehyde ⇌ 2-deoxy-D-ribofuranose 5-phosphate(2-)  (intracellular)
   Genes: LBRM_06_1050
   KEGG R01066

3. R02750, EC 2.7.1.15
   H(+) + 2-deoxy-D-ribofuranose 5-phosphate(2-) + ADP ⇌ ATP + Deoxyribose  (intracellular)
   Genes: LBRM_27_0510
   KEGG R02750

4. Sedoheptulose-7-phosphate:D-glyceraldehyde-3-phosphate glycolaldehyde transferase, EC 2.2.1.1
   sedoheptulose 7-phosphate(2-) + D-glyceraldehyde 3-phosphate ⇌ D-xylulose 5-phosphate(2-) + D-ribose 5-phosphate  (intracellular)
   Genes: LBRM_24_2140
   KEGG R01641

5. ATP:D-ribose-5-phosphate diphosphotransferase, EC 2.7.6.1
   H(+) + AMP + 5-phosphoribosyl diphosphate ⇌ ATP + D-ribose 5-phosphate  (intracellular)
   Genes: LBRM_08_0540 or LBRM_08_0900 or LBRM_33_2210 or LBRM_35_5650
   KEGG R01049

6. ATP:D-ribose 5-phosphotransferase, EC 2.7.1.15
   H(+) + ADP + D-ribose 5-phosphate ⇌ ATP + beta-D-ribose  (intracellular)
   Genes: LBRM_27_0510
   KEGG R01051

7. D-ribose-5-phosphate aldose-ketose-isomerase, EC 5.3.1.20, 5.3.1.6
   D-ribulose 5-phosphate(2-) ⇌ D-ribose 5-phosphate  (intracellular)
   Genes: LBRM_28_2170
   KEGG R01056

8. D-Ribose 1,5-phosphomutase, EC 5.4.2.2, 5.4.2.7
   alpha-D-ribose 1-phosphate(2-) ⇌ D-ribose 5-phosphate  (intracellular)
   Genes: LBRM_21_0700
   KEGG R01057

9. D-Ribulose-5-phosphate 3-epimerase, EC 5.1.3.1
   D-xylulose 5-phosphate(2-) ⇌ D-ribulose 5-phosphate(2-)  (intracellular)
   Genes: LBRM_33_1830 or LBRM_34_3660
   KEGG R01529

10. 6-phospho-D-gluconate:NADP+ 2-oxidoreductase (decarboxylating), EC 1.1.1.-, 1.1.1.44
   CO(2) + D-ribulose 5-phosphate(2-) + NADPH ⇌ 6-phosphonatooxy-D-gluconate + NADP(+)  (intracellular)
   Genes: LBRM_34_3250
   KEGG R01528

11. ATP:D-Gluconate 6-phosphotransferase, EC 2.7.1.12
   H(+) + 6-phosphonatooxy-D-gluconate + ADP ⇌ ATP + D-gluconate  (intracellular)
   Genes: LBRM_28_1170
   KEGG R01737

12. D-glucose-6-phosphate:NADP+ 1-oxidoreductase, EC 1.1.1.49
   H(+) + 6-O-phosphono-D-glucono-1,5-lactone + NADPH ⇌ NADP(+) + beta-D-glucose 6-phosphate(2-)  (intracellular)
   Genes: LBRM_20_0160
   KEGG R00835, R02736

13. alpha-D-Glucose 6-phosphate ketol-isomerase, EC 5.1.3.15, 5.3.1.9
   alpha-D-glucose 6-phosphate(2-) ⇌ beta-D-glucose 6-phosphate(2-)  (intracellular)
   Genes: PGI or LBRM_20_2970
   KEGG R02739

14. D-Fructose 6-phosphate:D-glyceraldehyde-3-phosphate glycolaldehyde transferase, EC 2.2.1.1
   D-xylulose 5-phosphate(2-) + D-erythrose 4-phosphate(2-) ⇌ D-glyceraldehyde 3-phosphate + beta-D-fructofuranose 6-phosphate(2-)  (intracellular)
   Genes: LBRM_24_2140
   KEGG R01067, R01830

15. sedoheptulose-7-phosphate:D-glyceraldehyde-3-phosphate glyceronetransferase, EC 2.2.1.2
   D-erythrose 4-phosphate(2-) + beta-D-fructofuranose 6-phosphate(2-) ⇌ sedoheptulose 7-phosphate(2-) + D-glyceraldehyde 3-phosphate  (intracellular)
   Genes: LBRM_16_0750
   KEGG R01827, R08575

16. ATP:D-fructose-6-phosphate 1-phosphotransferase, EC 2.7.1.11
   H(+) + D-fructofuranose 1,6-bisphosphate(4-) + ADP ⇌ ATP + beta-D-fructofuranose 6-phosphate(2-)  (intracellular)
   Genes: LBRM_29_2480 or LBRM_04_1170
   KEGG R00756, R04779

17. D-Fructose-1,6-bisphosphate 1-phosphohydrolase, EC 3.1.3.11
   H2O + D-fructofuranose 1,6-bisphosphate(4-) ⇌ beta-D-fructofuranose 6-phosphate(2-) + phosphate  (intracellular)
   Genes: LBRM_04_1170 or LBRM_29_2480
   KEGG R00762, R04780

18. alpha-D-Glucose 6-phosphate ketol-isomerase, EC 5.3.1.9
   beta-D-fructofuranose 6-phosphate(2-) ⇌ alpha-D-glucose 6-phosphate(2-)  (intracellular)
   Genes: PGI
   KEGG R02740

19. ADP:D-fructose-6-phosphate 1-phosphotransferase, EC 2.7.1.146
   H(+) + AMP + D-fructofuranose 1,6-bisphosphate(4-) ⇌ ADP + beta-D-fructofuranose 6-phosphate(2-)  (intracellular)
   Genes: LBRM_04_1170 or LBRM_29_2480
   KEGG R05805, R09084

Genes: LBRM_35_1390, LBRM_29_2480, LBRM_04_1170, PGI, LBRM_20_2970, LBRM_27_0510, LBRM_06_1050, LBRM_08_0540, LBRM_08_0900, LBRM_33_2210, LBRM_35_5650, LBRM_24_2140, LBRM_28_2170, LBRM_33_1830, LBRM_34_3660, LBRM_34_3250, LBRM_20_0160, LBRM_28_1170, LBRM_16_0750, LBRM_21_0700

Subsystem: Pentose phosphate pathway